Organism: Sphingomonas guangdongensis. Proteins placed by automatic annotation (unreviewed entries).

Sub-pathway: IMP from 5-formamido-1-(5-phospho-D-ribosyl)imidazole-4-carboxamide
Step 1 of 1: IMP cyclohydrolase (EC 3.5.4.10); phosphoribosylaminoimidazolecarboxamide formyltransferase (EC 2.1.2.3). Genes: purH (SAMN06297144_1081, A0A285QG28)
  IMP + H2O = 5-formamido-1-(5-phospho-D-ribosyl)imidazole-4-carboxamide [RHEA:18445]
  (6R)-10-formyltetrahydrofolate + 5-amino-1-(5-phospho-beta-D-ribosyl)imidazole-4-carboxamide = 5-formamido-1-(5-phospho-D-ribosyl)imidazole-4-carboxamide + (6S)-5,6,7,8-tetrahydrofolate [RHEA:22192]

Sub-pathway: N(1)-(5-phospho-D-ribosyl)glycinamide from 5-phospho-alpha-D-ribose 1-diphosphate
Step 1 of 2: amidophosphoribosyltransferase (EC 2.4.2.14). Genes: purF (SAMN06297144_2389, A0A285R4I0)
  5-phospho-beta-D-ribosylamine + L-glutamate + diphosphate = 5-phospho-alpha-D-ribose 1-diphosphate + L-glutamine + H2O [RHEA:14905]
Step 2 of 2: phosphoribosylamine--glycine ligase (EC 6.3.4.13). Genes: purD (SAMN06297144_1363, A0A285QGH1)
  5-phospho-beta-D-ribosylamine + glycine + ATP = N(1)-(5-phospho-beta-D-ribosyl)glycinamide + ADP + phosphate + H(+) [RHEA:17453]

Sub-pathway: N(2)-formyl-N(1)-(5-phospho-D-ribosyl)glycinamide from N(1)-(5-phospho-D-ribosyl)glycinamide (10-formyl THF route)
Step 1 of 1: phosphoribosylglycinamide formyltransferase 1 (EC 2.1.2.2). Genes: purN (SAMN06297144_2683, A0A285R0C6)
  N(1)-(5-phospho-beta-D-ribosyl)glycinamide + (6R)-10-formyltetrahydrofolate = N(2)-formyl-N(1)-(5-phospho-beta-D-ribosyl)glycinamide + (6S)-5,6,7,8-tetrahydrofolate + H(+) [RHEA:15053]

Sub-pathway: 5-amino-1-(5-phospho-D-ribosyl)imidazole from N(2)-formyl-N(1)-(5-phospho-D-ribosyl)glycinamide
Step 1 of 2: phosphoribosylformylglycinamidine synthase (EC 6.3.5.3). Genes: purS (SAMN06297144_2360, A0A285QZB0), purL (SAMN06297144_2460, A0A285QZK3)
  N(2)-formyl-N(1)-(5-phospho-beta-D-ribosyl)glycinamide + L-glutamine + ATP + H2O = 2-formamido-N(1)-(5-O-phospho-beta-D-ribosyl)acetamidine + L-glutamate + ADP + phosphate + H(+) [RHEA:17129]
Step 1 of 2: phosphoribosylformylglycinamidine synthase (EC 6.3.5.3); glutaminase (EC 3.5.1.2). Genes: purQ (SAMN06297144_2359, A0A285R4E5)
  N(2)-formyl-N(1)-(5-phospho-beta-D-ribosyl)glycinamide + L-glutamine + ATP + H2O = 2-formamido-N(1)-(5-O-phospho-beta-D-ribosyl)acetamidine + L-glutamate + ADP + phosphate + H(+) [RHEA:17129]
  L-glutamine + H2O = L-glutamate + NH4(+) [RHEA:15889]
Step 2 of 2: phosphoribosylformylglycinamidine cyclo-ligase (EC 6.3.3.1). Genes: purM (SAMN06297144_2684, A0A285R5C1)
  2-formamido-N(1)-(5-O-phospho-beta-D-ribosyl)acetamidine + ATP = 5-amino-1-(5-phospho-beta-D-ribosyl)imidazole + ADP + phosphate + H(+) [RHEA:23032]

Sub-pathway: 5-amino-1-(5-phospho-D-ribosyl)imidazole-4-carboxylate from 5-amino-1-(5-phospho-D-ribosyl)imidazole (N5-CAIR route)
Step 1 of 2: 5-(carboxyamino)imidazole ribonucleotide synthase (EC 6.3.4.18). Genes: purK (SAMN06297144_0735, A0A285QD90)
  5-amino-1-(5-phospho-beta-D-ribosyl)imidazole + hydrogencarbonate + ATP = 5-carboxyamino-1-(5-phospho-D-ribosyl)imidazole + ADP + phosphate + 2 H(+) [RHEA:19317]
Step 2 of 2: 5-(carboxyamino)imidazole ribonucleotide mutase (EC 5.4.99.18). Genes: purE (SAMN06297144_0734, A0A285QE88)
  5-carboxyamino-1-(5-phospho-D-ribosyl)imidazole + H(+) = 5-amino-1-(5-phospho-D-ribosyl)imidazole-4-carboxylate [RHEA:13193]

Sub-pathway: 5-amino-1-(5-phospho-D-ribosyl)imidazole-4-carboxamide from 5-amino-1-(5-phospho-D-ribosyl)imidazole-4-carboxylate
Step 1 of 2: phosphoribosylaminoimidazolesuccinocarboxamide synthase (EC 6.3.2.6). Genes: purC (SAMN06297144_2364, A0A285R4F5)
  5-amino-1-(5-phospho-D-ribosyl)imidazole-4-carboxylate + L-aspartate + ATP = (2S)-2-[5-amino-1-(5-phospho-beta-D-ribosyl)imidazole-4-carboxamido]succinate + ADP + phosphate + 2 H(+) [RHEA:22628]
Step 2 of 2: adenylosuccinate lyase (EC 4.3.2.2). Genes: SAMN06297144_3338 (A0A285R260)
  N(6)-(1,2-dicarboxyethyl)-AMP = fumarate + AMP [RHEA:16853]
  (2S)-2-[5-amino-1-(5-phospho-beta-D-ribosyl)imidazole-4-carboxamido]succinate = 5-amino-1-(5-phospho-beta-D-ribosyl)imidazole-4-carboxamide + fumarate [RHEA:23920]

Sub-pathway: formate from 10-formyl-5,6,7,8-tetrahydrofolate
Step 1 of 1: formyltetrahydrofolate deformylase (EC 3.5.1.10). Genes: purU (SAMN06297144_3385, A0A285R2A7)
  (6R)-10-formyltetrahydrofolate + H2O = (6S)-5,6,7,8-tetrahydrofolate + formate + H(+) [RHEA:19833]

Pathway: IMP biosynthesis via de novo pathway (purine metabolism) in Sphingomonas guangdongensis.
